L-lysine biosynthesis via AAA pathway in Natrarchaeobaculum aegyptiacum

Class: Amino-acid biosynthesis. Proteins placed by automatic annotation (unreviewed entries).

Sub-pathway: L-lysine from L-alpha-aminoadipate (Thermus route)
Step 2 of 5: [amino-group carrier protein]-L-2-aminoadipate 6-kinase (EC 2.7.2.17); [amino-group carrier protein]-L-glutamate 6-kinase (EC 2.7.2.19). Genes: lysZ (B1756_08240, A0A2Z2HRE8)
  [amino-group carrier protein]-C-terminal-N-(1,4-dicarboxybutan-1-yl)-L-glutamine + ATP = [amino-group carrier protein]-C-terminal-N-(1-carboxy-5-phosphooxy-5-oxopentan-1-yl)-L-glutamine + ADP [RHEA:41944]
  [amino-group carrier protein]-C-terminal-gamma-(L-glutamyl)-L-glutamate + ATP = [amino-group carrier protein]-C-terminal-gamma-(5-phospho-L-glutamyl)-L-glutamate + ADP [RHEA:52632]
Step 3 of 5: [amino-group carrier protein]-6-phospho-L-2-aminoadipate reductase (EC 1.2.1.103); [amino-group carrier protein]-5-phospho-L-glutamate reductase (EC 1.2.1.106). Genes: lysY (B1756_08245, A0A2Z2HRE1)
  [amino-group carrier protein]-C-terminal-N-(1-carboxy-5-oxopentan-1-yl)-L-glutamine + phosphate + NADP(+) = [amino-group carrier protein]-C-terminal-N-(1-carboxy-5-phosphooxy-5-oxopentan-1-yl)-L-glutamine + NADPH + H(+) [RHEA:41948]
  [amino-group carrier protein]-C-terminal-gamma-(L-glutamyl-5-semialdehyde)-L-glutamate + phosphate + NADP(+) = [amino-group carrier protein]-C-terminal-gamma-(5-phospho-L-glutamyl)-L-glutamate + NADPH + H(+) [RHEA:52668]
Step 4 of 5: [amino group carrier protein]-gamma-(L-lysyl)-L-glutamate aminotransferase (EC 2.6.1.118); [amino-group carrier protein]-gamma-(L-ornithyl)-L-glutamate aminotransferase (EC 2.6.1.124). Genes: lysJ (B1756_08235, A0A2Z2HRM2)
  [amino-group carrier protein]-C-terminal-gamma-(L-lysyl)-L-glutamate + 2-oxoglutarate = [amino-group carrier protein]-C-terminal-N-(1-carboxy-5-oxopentan-1-yl)-L-glutamine + L-glutamate [RHEA:41952]
  [amino-group carrier protein]-C-terminal-gamma-(L-ornithyl)-L-glutamate + 2-oxoglutarate = [amino-group carrier protein]-C-terminal-gamma-(L-glutamyl-5-semialdehyde)-L-glutamate + L-glutamate [RHEA:52672]
Step 5 of 5: [amino group carrier protein]-lysine hydrolase (EC 3.5.1.130); [amino group carrier protein]-ornithine hydrolase (EC 3.5.1.132). Genes: lysK (B1756_08230, A0A2Z2I0L3)
  [amino-group carrier protein]-C-terminal-gamma-(L-lysyl)-L-glutamate + H2O = [amino-group carrier protein]-C-terminal-L-glutamate + L-lysine [RHEA:48684]
  [amino-group carrier protein]-C-terminal-gamma-(L-ornithyl)-L-glutamate + H2O = [amino-group carrier protein]-C-terminal-L-glutamate + L-ornithine [RHEA:52676]
